Organism: Streptococcus hillyeri. Proteins placed by automatic annotation (unreviewed entries).

Sub-pathway: L-threonine from L-aspartate
Step 1 of 5: aspartate kinase (EC 2.7.2.4). Genes: EAF07_04430 (A0A3L9DTV8)
  L-aspartate + ATP = 4-phospho-L-aspartate + ADP [RHEA:23776]
Step 2 of 5: aspartate-semialdehyde dehydrogenase (EC 1.2.1.11). Genes: asd (EAF07_02110, A0A3L9DX04)
  L-aspartate 4-semialdehyde + phosphate + NADP(+) = 4-phospho-L-aspartate + NADPH + H(+) [RHEA:24284]
Step 3 of 5: homoserine dehydrogenase (EC 1.1.1.3). Genes: EAF07_01690 (A0A3L9DWS8)
  L-homoserine + NADP(+) = L-aspartate 4-semialdehyde + NADPH + H(+) [RHEA:15761]
Step 4 of 5: homoserine kinase (EC 2.7.1.39). Genes: thrB (EAF07_01695, A0A3L9DYB4)
  L-homoserine + ATP = O-phospho-L-homoserine + ADP + H(+) [RHEA:13985]

Pathway: L-threonine biosynthesis (amino-acid biosynthesis) in Streptococcus hillyeri.
